One subsystem of EMBL GEMs Flexibacter flexilis DSM 6793, a genome-scale metabolic model of Flexibacter flexilis DSM 6793: 23 reactions and 21 genes.
The model file names no subsystems; reactions are grouped by the subsystem or pathway that their identifiers have in BiGG, VMH, KEGG or MetaCyc, so a group may be only a fragment of its pathway.

- L-Aspartate + GTP + IMP → N6-(1,2-Dicarboxyethyl)-AMP + GDP + 2 H+ + Phosphate in the cytosol. Adenylosuccinate synthase (EC 6.3.4.4), encoded by WP_091515744.1.
- N6-(1,2-Dicarboxyethyl)-AMP ⇌ AMP + Fumarate in the cytosol. Adenylsuccinate lyase (EC 4.3.2.2), encoded by WP_091516147.1.
- (S)-2-[5-Amino-1-(5-phospho-D-ribosyl)imidazole-4-carboxamido]succinate ⇌ 5-Amino-1-(5-Phospho-D-ribosyl)imidazole-4-carboxamide + Fumarate in the cytosol. Adenylosuccinate lyase (EC 4.3.2.2), encoded by WP_091516147.1.
- 10-Formyltetrahydrofolate + 5-Amino-1-(5-Phospho-D-ribosyl)imidazole-4-carboxamide ⇌ 5-Formamido-1-(5-phospho-D-ribosyl)imidazole-4-carboxamide + 5,6,7,8-Tetrahydrofolate in the cytosol. Phosphoribosylaminoimidazolecarboxamide formyltransferase (EC 2.1.2.3), encoded by WP_091513591.1.
- H2O + IMP ⇌ 5-Formamido-1-(5-phospho-D-ribosyl)imidazole-4-carboxamide in the cytosol. IMP cyclohydrolase (EC 3.5.4.10), encoded by WP_091513591.1.
- 10-Formyltetrahydrofolate + N1-(5-Phospho-D-ribosyl)glycinamide ⇌ N2-Formyl-N1-(5-phospho-D-ribosyl)glycinamide + H+ + 5,6,7,8-Tetrahydrofolate in the cytosol. Phosphoribosylglycinamide formyltransferase (EC 2.1.2.2), encoded by WP_091506043.1.
- ATP + N2-Formyl-N1-(5-phospho-D-ribosyl)glycinamide + L-Glutamine + H2O → ADP + 2-(Formamido)-N1-(5-phospho-D-ribosyl)acetamidine + L-Glutamate + H+ + Phosphate in the cytosol. Phosphoribosylformylglycinamidine synthase (EC 6.3.5.3), encoded by WP_091511451.1 or WP_091515790.1.
- ATP + 2-(Formamido)-N1-(5-phospho-D-ribosyl)acetamidine → ADP + 5-amino-1-(5-phospho-D-ribosyl)imidazole + 2 H+ + Phosphate in the cytosol. Phosphoribosylaminoimidazole synthase (EC 6.3.3.1), encoded by WP_091511579.1.
- L-Aspartate + Carbamoyl phosphate → N-Carbamoyl-L-aspartate + H+ + Phosphate in the cytosol. Aspartate carbamoyltransferase (EC 2.1.3.2), encoded by WP_091510710.1.
- (S)-Dihydroorotate + H2O ⇌ N-Carbamoyl-L-aspartate + H+ in the cytosol. Dihydroorotase (EC 3.5.2.3), encoded by WP_091511795.1 or WP_091515108.1.
- ATP + L-Glutamine + H2O + UTP → ADP + CTP + L-Glutamate + 2 H+ + Phosphate in the cytosol. CTP synthase (glutamine) (EC 6.3.4.2), encoded by WP_091514027.1.
- (S)-Dihydroorotate + Ubiquinone-8 → Orotate + Ubiquinol-8 in the cytosol. Dihydoorotic acid dehydrogenase (quinone8), encoded by WP_091513609.1.
- Orotidine 5'-phosphate + Diphosphate ⇌ Orotate + 5-Phospho-alpha-D-ribose 1-diphosphate in the cytosol. Orotate phosphoribosyltransferase (EC 2.4.2.10), encoded by WP_091506255.1.
- L-Glutamine + H2O + 5-Phospho-alpha-D-ribose 1-diphosphate → L-Glutamate + Diphosphate + 5-Phospho-beta-D-ribosylamine in the cytosol. Glutamine phosphoribosyldiphosphate amidotransferase (EC 2.4.2.14), encoded by WP_091509321.1.
- ATP + Glycine + 5-Phospho-beta-D-ribosylamine ⇌ ADP + N1-(5-Phospho-D-ribosyl)glycinamide + H+ + Phosphate in the cytosol. Phosphoribosylglycinamide synthase (EC 6.3.4.13), encoded by WP_091512845.1.
- (S)-Dihydroorotate + Menaquinone 8 → Menaquinol 8 + Orotate in the cytosol. Dihydroorotic acid (menaquinone-8), encoded by WP_091513609.1.
- (S)-Dihydroorotate + O2 → Hydrogen peroxide + Orotate in the cytosol. Dihydoorotic acid dehydrogenase  irreversible (EC 1.3.99.11), encoded by WP_091513609.1.
- H2O + IMP + NAD+ → H+ + NADH + Xanthosine 5'-phosphate in the cytosol. IMP dehydrogenase (EC 1.1.1.205), encoded by WP_091508163.1.
- ATP + Ammonium + Xanthosine 5'-phosphate → AMP + GMP + 2 H+ + Diphosphate in the cytosol. GMP synthase (EC 6.3.5.2), encoded by WP_091506048.1 or WP_091515306.1.
- DATP + GMP ⇌ DADP + GDP in the cytosol. Guanylate kinase  GMPdATP (EC 2.7.4.8), encoded by WP_091513889.1.
- ATP + L-Glutamine + H2O + Xanthosine 5'-phosphate → AMP + L-Glutamate + GMP + 2 H+ + Diphosphate in the cytosol. GMP synthase (EC 6.3.5.2), encoded by WP_091506048.1 or WP_091515306.1.
- H+ + Orotidine 5'-phosphate → CO2 + UMP in the cytosol. Orotidine-5'-phosphate decarboxylase (EC 4.1.1.23), encoded by WP_091512476.1.
- 5-amino-1-(5-phospho-D-ribosyl)imidazole-4-carboxylate + L-Aspartate + ATP → (S)-2-[5-Amino-1-(5-phospho-D-ribosyl)imidazole-4-carboxamido]succinate + ADP + H+ + Phosphate in the cytosol. Phosphoribosylaminoimidazolesuccinocarboxamide synthase (EC 6.3.2.6), encoded by WP_091508338.1.

Genes: WP_091516147.1, WP_091515744.1, WP_091513591.1, WP_091510710.1, WP_091514027.1, WP_091513609.1, WP_091511795.1, WP_091515108.1, WP_091506043.1, WP_091513889.1, WP_091509321.1, WP_091506048.1, WP_091515306.1, WP_091508163.1, WP_091512476.1, WP_091506255.1, WP_091512845.1, WP_091511579.1, WP_091508338.1, WP_091511451.1, WP_091515790.1

Subsystem: Purine and Pyrimidine Biosynthesis